A KEGG organism pathway
Organism: Achromobacter seleniivolatilans (Prokaryotes > Bacteria > Betaproteobacteria > Achromobacter)
Projected from a reference pathway through KEGG orthologs, so not all of it need apply to this organism.

[Reactions]
* 3,4-Dihydroxybenzoate => 3-Carboxy-cis,cis-muconate. 3,4-Dihydroxybenzoate + Oxygen <=> 3-Carboxy-cis,cis-muconate (R01631, EC 1.13.11.3). Catalysed by protocatechuate 3,4-dioxygenase, alpha subunit: pcaG (RAS12_07225); protocatechuate 3,4-dioxygenase, beta subunit: pcaH (RAS12_07220).
* Fluorene => Fluoren-9-ol. Fluorene + Oxygen + NADH + H+ <=> Fluoren-9-ol + NAD+ + H2O (R05422, EC 1.14.12.12, 1.14.12.-). Catalysed by naphthalene 1,2-dioxygenase ferredoxin component: RAS12_17395.
* Fluorene => (+)-(3S,4R)-cis-3,4-Dihydroxy-3,4-dihydrofluorene. Fluorene + Oxygen + NADH + H+ <=> (+)-(3S,4R)-cis-3,4-Dihydroxy-3,4-dihydrofluorene + NAD+ (R05423, EC 1.14.12.12). Catalysed by naphthalene 1,2-dioxygenase ferredoxin component: RAS12_17395.
* Anthracene => Anthracene-cis-1,2-dihydrodiol. Anthracene + Oxygen + NADH + H+ <=> Anthracene-cis-1,2-dihydrodiol + NAD+ (R07704, EC 1.14.12.12). Catalysed by naphthalene 1,2-dioxygenase ferredoxin component: RAS12_17395.
* Benzo[a]pyrene => Benzo[a]pyrene-cis-9,10-dihydrodiol. Benzo[a]pyrene + Oxygen + NADH + H+ <=> Benzo[a]pyrene-cis-9,10-dihydrodiol + NAD+ (R09159, EC 1.14.12.12). Catalysed by naphthalene 1,2-dioxygenase ferredoxin component: RAS12_17395.

This pathway is Polycyclic aromatic hydrocarbon degradation - Achromobacter seleniivolatilans.
KEGG pathway asel00624
Class: Metabolism > Xenobiotics biodegradation and metabolism
